Organism: Clostridium thermopalmarium DSM 5974. Proteins placed by automatic annotation (unreviewed entries).

Sub-pathway: 5-aminolevulinate from L-glutamyl-tRNA(Glu)
Step 1 of 2: glutamyl-tRNA reductase (EC 1.2.1.70). Genes: hemA (CPAL_14660, A0A2T0AS14)
  (S)-4-amino-5-oxopentanoate + tRNA(Glu) + NADP(+) = L-glutamyl-tRNA(Glu) + NADPH + H(+) [RHEA:12344]
Step 2 of 2: glutamate-1-semialdehyde 2,1-aminomutase (EC 5.4.3.8). Genes: hemL (CPAL_14610, A0A2T0ASA9)
  (S)-4-amino-5-oxopentanoate = 5-aminolevulinate [RHEA:14265]

Sub-pathway: coproporphyrinogen-III from 5-aminolevulinate
Step 1 of 4: porphobilinogen synthase (EC 4.2.1.24). Genes: hemB (CPAL_14620, A0A2T0ARW6)
  2 5-aminolevulinate = porphobilinogen + 2 H2O + H(+) [RHEA:24064]

Pathway: protoporphyrin-IX biosynthesis (porphyrin-containing compound metabolism) in Clostridium thermopalmarium DSM 5974.
